XMP biosynthesis via de novo pathway in Knoellia remsis

Class: Purine metabolism. Proteins placed by automatic annotation (unreviewed entries).

Sub-pathway: XMP from IMP
Step 1 of 1: IMP dehydrogenase (EC 1.1.1.205). Genes: guaB (BCF74_13015, A0A2T0U4Q9)
  IMP + NAD(+) + H2O = XMP + NADH + H(+) [RHEA:11708]
